Organism: Flammeovirga pectinis. Proteins placed by automatic annotation (unreviewed entries).

Member: nitrite reductase (cytochrome; ammonia-forming) (EC 1.7.2.2). Genes: nrfA (EI427_20705, A0A3Q9FTE3), nrfA (EI427_11935, A0A3S9P3Z2)
  6 Fe(III)-[cytochrome c] + NH4(+) + 2 H2O = 6 Fe(II)-[cytochrome c] + nitrite + 8 H(+) [RHEA:13089]
Other members. Genes: EI427_10305 (A0A3S9P361)

Pathway: nitrate reduction (assimilation) (nitrogen metabolism) in Flammeovirga pectinis.
